Fructose and mannose metabolism in Plasmodium falciparum (isolate 3D7)
Subsystem of Path2Models BMID000000140319, a genome-scale metabolic model of Plasmodium falciparum (isolate 3D7). It holds 16 reactions and 19 genes.
The model assigns no subsystems; reactions are grouped by the KEGG pathway of their KEGG reaction, so a group may be only a fragment of its pathway. Arrows are two-way because the pipeline did not curate directions.

1. D-fructose-1,6-bisphosphate D-glyceraldehyde-3-phosphate-lyase (glycerone-phosphate-forming) (MNXR2184_i), EC 4.1.2.13
   D-fructofuranose 1,6-bisphosphate(4-) ⇌ D-glyceraldehyde 3-phosphate + glycerone phosphate  (intracellular)
   Genes: PF14_0425 or MetaCyc_PF14_0425_MONOMER

2. D-glyceraldehyde-3-phosphate aldose-ketose-isomerase (MNXR5115_i), EC 5.3.1.1
   glycerone phosphate ⇌ D-glyceraldehyde 3-phosphate  (intracellular)
   Genes: PF14_0378 or PFC0831w or MetaCyc_PF14_0378_MONOMER or MetaCyc_PFC0831W_MONOMER

3. D-Fructose 1-phosphate D-glyceraldehyde-3-phosphate-lyase (MNXR2185_i), EC 4.1.2.13
   D-glyceraldehyde + glycerone phosphate ⇌ D-fructofuranose 1-phosphate(2-)  (intracellular)
   Genes: PF14_0425

4. ATP:D-fructose-6-phosphate 1-phosphotransferase (MNXR39694_i), EC 2.7.1.11
   H(+) + D-fructofuranose 1,6-bisphosphate(4-) + ADP ⇌ ATP + beta-D-fructofuranose 6-phosphate(2-)  (intracellular)
   Genes: PFI0755c or MetaCyc_PF11_0294_MONOMER or MetaCyc_PFI0755C_MONOMER

5. ATP:D-fructose 6-phosphotransferase (MNXR35952_i), EC 2.7.1.1, 2.7.1.4
   H(+) + ADP + beta-D-fructofuranose 6-phosphate(2-) ⇌ beta-D-fructofuranose + ATP  (intracellular)
   Genes: PFF1155w

6. D-Fructose-1,6-bisphosphate 1-phosphohydrolase (MNXR39683_i), EC 3.1.3.11
   H2O + D-fructofuranose 1,6-bisphosphate(4-) ⇌ beta-D-fructofuranose 6-phosphate(2-) + phosphate  (intracellular)
   Genes: PFI0755c

7. D-mannose-6-phosphate aldose-ketose-isomerase (MNXR35641_i), EC 5.3.1.8
   beta-D-fructofuranose 6-phosphate(2-) ⇌ D-mannopyranose 6-phosphate(2-)  (intracellular)
   Genes: MetaCyc_MAL8P1_156_MONOMER

8. ATP:D-mannose 6-phosphotransferase (MNXR2949_i), EC 2.7.1.1, 2.7.1.7
   H(+) + D-mannopyranose 6-phosphate(2-) + ADP ⇌ D-mannopyranose + ATP  (intracellular)
   Genes: PFF1155w

9. Protein-N(pai)-phosphohistidine:sugar N(pai)-phosphotransferase (MNXR15097_i), EC 2.7.1.69
   2 H(+) + D-mannopyranose 6-phosphate(2-) + Protein histidine ⇌ D-mannopyranose + Protein N(pi)-phospho-L-histidine  (intracellular)
   Genes: PFF1155w

10. D-mannose 6-phosphate 1,6-phosphomutase (MNXR4351_i), EC 5.4.2.8
   alpha-D-mannose 1-phosphate(2-) ⇌ D-mannopyranose 6-phosphate(2-)  (intracellular)
   Genes: PF10_0169 or MetaCyc_PF10_0169_MONOMER

11. diphosphate:D-fructose-6-phosphate 1-phosphotransferase (MNXR39690_i), EC 2.7.1.90
   H(+) + D-fructofuranose 1,6-bisphosphate(4-) + phosphate ⇌ diphosphate(3-) + beta-D-fructofuranose 6-phosphate(2-)  (intracellular)
   Genes: MetaCyc_PF11_0294_MONOMER

12. GTP:alpha-D-mannose-1-phosphate guanylyltransferase (MNXR3412_i), EC 2.7.7.13
   H(+) + GTP + alpha-D-mannose 1-phosphate(2-) ⇌ diphosphate(3-) + GDP-alpha-D-mannose  (intracellular)
   Genes: PF14_0774 or MetaCyc_PF14_0774_MONOMER

13. GDP-mannose 4,6-hydro-lyase (GDP-4-dehydro-6-deoxy-D-mannose-forming) (MNXR2783_i), EC 4.2.1.47
   H2O + GDP-4-dehydro-6-deoxy-alpha-D-mannose(2-) ⇌ GDP-alpha-D-mannose  (intracellular)
   Genes: PF08_0077 or MetaCyc_PF08_0077_MONOMER

14. GDP:D-mannose-1-phosphate guanylyltransferase (MNXR55693_i), EC 2.7.7.22
   H(+) + GDP-alpha-D-mannose + phosphate ⇌ H(+) + GDP(2-) + alpha-D-mannose 1-phosphate(2-)  (intracellular)
   Genes: PF14_0774

15. GDP-L-fucose:NADP+ 4-oxidoreductase (3,5-epimerizing) (MNXR2597_i), EC 1.1.1.271
   H(+) + GDP-4-dehydro-6-deoxy-alpha-D-mannose(2-) + NADPH ⇌ GDP-beta-L-fucose(2-) + NADP(+)  (intracellular)
   Genes: PF10_0137 or MetaCyc_PF10_0137_MONOMER

16. GDP-6-deoxy-D-mannose:NADP+ 4-oxidoreductase (MNXR7166_i), EC 1.1.1.187, 1.1.1.281
   H(+) + GDP-4-dehydro-6-deoxy-alpha-D-mannose(2-) + NADPH ⇌ GDP-6-deoxy-alpha-D-mannose + NADP(+)  (intracellular)

Genes: PF14_0425, MetaCyc_PF14_0425_MONOMER, PF14_0378, PFC0831w, MetaCyc_PF14_0378_MONOMER, MetaCyc_PFC0831W_MONOMER, PFI0755c, MetaCyc_PF11_0294_MONOMER, MetaCyc_PFI0755C_MONOMER, PFF1155w, PF10_0169, MetaCyc_PF10_0169_MONOMER, PF10_0137, MetaCyc_PF10_0137_MONOMER, PF08_0077, MetaCyc_PF08_0077_MONOMER, PF14_0774, MetaCyc_PF14_0774_MONOMER, MetaCyc_MAL8P1_156_MONOMER